Organism: Pseudomonas kuykendallii. Proteins placed by automatic annotation (unreviewed entries).

Member: enoyl-CoA hydratase (EC 4.2.1.17); 3-hydroxyacyl-CoA dehydrogenase (EC 1.1.1.35); 3-hydroxybutyryl-CoA epimerase (EC 5.1.2.3); Delta(3)-Delta(2)-enoyl-CoA isomerase (EC 5.3.3.8). Genes: fadB (SAMN05216287_3897, A0A2W5CZE2)
  a (3S)-3-hydroxyacyl-CoA = a (2E)-enoyl-CoA + H2O [RHEA:16105]
  a (3S)-3-hydroxyacyl-CoA + NAD(+) = a 3-oxoacyl-CoA + NADH + H(+) [RHEA:22432]
  a 4-saturated-(3S)-3-hydroxyacyl-CoA = a (3E)-enoyl-CoA + H2O [RHEA:20724]
  (3S)-3-hydroxybutanoyl-CoA = (3R)-3-hydroxybutanoyl-CoA [RHEA:21760]
  a (3E)-enoyl-CoA = a 4-saturated (2E)-enoyl-CoA [RHEA:45228]
  a (3Z)-enoyl-CoA = a 4-saturated (2E)-enoyl-CoA [RHEA:45900]
Member: long-chain-acyl-CoA dehydrogenase (EC 1.3.8.8); medium-chain acyl-CoA dehydrogenase (EC 1.3.8.7). Genes: SAMN05216287_2743 (A0A1H3B836)
  a long-chain 2,3-saturated fatty acyl-CoA + oxidized [electron-transfer flavoprotein] + H(+) = a long-chain (2E)-enoyl-CoA + reduced [electron-transfer flavoprotein] [RHEA:17721]
  a medium-chain 2,3-saturated fatty acyl-CoA + oxidized [electron-transfer flavoprotein] + H(+) = a medium-chain (2E)-enoyl-CoA + reduced [electron-transfer flavoprotein] [RHEA:14477]
Member: acetyl-CoA C-acyltransferase (EC 2.3.1.16). Genes: fadA (SAMN05216287_3896, A0A1H3EXK2)
  an acyl-CoA + acetyl-CoA = a 3-oxoacyl-CoA + CoA [RHEA:21564]
Member: 3-hydroxyacyl-CoA dehydrogenase (EC 1.1.1.35). Genes: SAMN05216287_3652 (A0A1H3E2B0)
  a (3S)-3-hydroxyacyl-CoA + NAD(+) = a 3-oxoacyl-CoA + NADH + H(+) [RHEA:22432]
Other members. Genes: SAMN05216287_3546 (A0A1H3DV08)

Pathway: fatty acid beta-oxidation (lipid metabolism) in Pseudomonas kuykendallii.
